Organism: Brachypodium distachyon
Source: MapMan bin assignment (PLAZA 5.0)

Genes assigned to this bin (1):
- LOC100842689 (endoribonuclease Dicer homolog 1)

MapMan bin: RNA processing > mRNA silencing > miRNA pathway > DCL1-HYL1 miRNA biogenesis complex > endoribonuclease component DCL1
Identifier: 16.9.2.1.1
Parent bin: RNA processing > mRNA silencing > miRNA pathway > DCL1-HYL1 miRNA biogenesis complex
